Organism: Naumannella cuiyingiana. Proteins placed by automatic annotation (unreviewed entries).

Sub-pathway: D-glyceraldehyde 3-phosphate and glycerone phosphate from D-glucose
Step 2 of 4: glucose-6-phosphate isomerase (EC 5.3.1.9). Genes: pgi (GGQ54_001403, A0A7Z0D8V1)
  alpha-D-glucose 6-phosphate = beta-D-fructose 6-phosphate [RHEA:11816]
Step 3 of 4: diphosphate--fructose-6-phosphate 1-phosphotransferase (EC 2.7.1.90). Genes: pfp (GGQ54_003209, A0A7Z0IME5)
  beta-D-fructose 6-phosphate + diphosphate = beta-D-fructose 1,6-bisphosphate + phosphate + H(+) [RHEA:13613]
Step 4 of 4: fructose-bisphosphate aldolase (EC 4.1.2.13). Genes: GGQ54_001276 (A0A7Z0IKN3)
  beta-D-fructose 1,6-bisphosphate = D-glyceraldehyde 3-phosphate + dihydroxyacetone phosphate [RHEA:14729]

Sub-pathway: D-glyceraldehyde 3-phosphate from glycerone phosphate
Step 1 of 1: triose-phosphate isomerase (EC 5.3.1.1). Genes: GGQ54_001819 (A0A7Z0D9I9), tpiA (GGQ54_002719, A0A7Z0DBA7)
  D-glyceraldehyde 3-phosphate = dihydroxyacetone phosphate [RHEA:18585]

Sub-pathway: pyruvate from D-glyceraldehyde 3-phosphate
Step 2 of 5: phosphoglycerate kinase (EC 2.7.2.3). Genes: pgk (GGQ54_002718, A0A7Z0DAZ4)
  (2R)-3-phosphoglycerate + ATP = (2R)-3-phospho-glyceroyl phosphate + ADP [RHEA:14801]
Step 3 of 5: phosphoglycerate mutase (2,3-diphosphoglycerate-dependent) (EC 5.4.2.11); phosphoglycerate mutase (2,3-diphosphoglycerate-independent) (EC 5.4.2.12). Genes: gpmA (GGQ54_002139, A0A7Z0D9Q6)
  (2R)-2-phosphoglycerate = (2R)-3-phosphoglycerate [RHEA:15901]
Step 4 of 5: phosphopyruvate hydratase (EC 4.2.1.11). Genes: eno (GGQ54_002365, A0A7Z0DAJ5)
  (2R)-2-phosphoglycerate = phosphoenolpyruvate + H2O [RHEA:10164]
Step 5 of 5: pyruvate kinase (EC 2.7.1.40). Genes: GGQ54_002671 (A0A7Z0IM05)
  pyruvate + ATP = phosphoenolpyruvate + ADP + H(+) [RHEA:18157]

Pathway: glycolysis (carbohydrate degradation) in Naumannella cuiyingiana.
